Riboflavin biosynthesis in Caballeronia choica

Class: Cofactor biosynthesis. Proteins placed by automatic annotation (unreviewed entries).

Sub-pathway: 2-hydroxy-3-oxobutyl phosphate from D-ribulose 5-phosphate
Step 1 of 1: 3,4-dihydroxy-2-butanone-4-phosphate synthase (EC 4.1.99.12). Genes: ribB (AWB68_01372, A0A158G844), ribB (AWB68_02132, A0A158HLF1), ribB (AWB68_04597, A0A158K006), ribB (AWB68_06390, A0A158KLV5)
  D-ribulose 5-phosphate = (2S)-2-hydroxy-3-oxobutyl phosphate + formate + H(+) [RHEA:18457]

Sub-pathway: 5-amino-6-(D-ribitylamino)uracil from GTP
Step 1 of 4: GTP cyclohydrolase II (EC 3.5.4.25). Genes: ribA (AWB68_03877, A0A158JIK8)
  GTP + 4 H2O = 2,5-diamino-6-hydroxy-4-(5-phosphoribosylamino)-pyrimidine + formate + 2 phosphate + 3 H(+) [RHEA:23704]
Step 2 of 4: diaminohydroxyphosphoribosylaminopyrimidine deaminase (EC 3.5.4.26); 5-amino-6-(5-phosphoribosylamino)uracil reductase (EC 1.1.1.193). Genes: AWB68_02128 (A0A158HKU5)
  2,5-diamino-6-hydroxy-4-(5-phosphoribosylamino)-pyrimidine + H2O + H(+) = 5-amino-6-(5-phospho-D-ribosylamino)uracil + NH4(+) [RHEA:21868]
  5-amino-6-(5-phospho-D-ribitylamino)uracil + NADP(+) = 5-amino-6-(5-phospho-D-ribosylamino)uracil + NADPH + H(+) [RHEA:17845]

Sub-pathway: riboflavin from 2-hydroxy-3-oxobutyl phosphate and 5-amino-6-(D-ribitylamino)uracil
Step 1 of 2: 6,7-dimethyl-8-ribityllumazine synthase (EC 2.5.1.78). Genes: ribH (AWB68_02133, A0A158HL15)
  (2S)-2-hydroxy-3-oxobutyl phosphate + 5-amino-6-(D-ribitylamino)uracil = 6,7-dimethyl-8-(1-D-ribityl)lumazine + phosphate + 2 H2O + H(+) [RHEA:26152]
